Organism: Tripterygium wilfordii
Source: MapMan bin assignment (PLAZA 5.0)

Genes assigned to this bin (1):
- TWI12G0809

MapMan bin: Cell cycle organisation > DNA replication > preinitiation > origin recognition complex > component ORC6
Identifier: 13.2.1.1.6
Parent bin: Cell cycle organisation > DNA replication > preinitiation > origin recognition complex
